Selenocompound metabolism - Sphingomonas lacunae
KEGG pathway slan00450
Organism: Sphingomonas lacunae (Prokaryotes > Bacteria > Alphaproteobacteria > Sphingomonas)
Projected from a reference pathway through KEGG orthologs, so not all of it need apply to this organism.
Class: Metabolism > Metabolism of other amino acids

[Reactions]
  L-Selenocysteine => L-Alanine + Hydrogen selenide. L-Selenocysteine + Reduced acceptor <=> Hydrogen selenide + L-Alanine + Acceptor (R03599, EC 4.4.1.16). Catalysed by cysteine desulfurase / selenocysteine lyase: GV829_02575.
  Selenate => Adenylyl selenate. ATP + Selenate <=> Diphosphate + Adenylyl selenate (R04929, EC 2.7.7.4). Catalysed by bifunctional enzyme CysN/CysC: cysN (GV829_09110); sulfate adenylyltransferase subunit 2: cysD (GV829_09115).
  L-Selenocystathionine => Selenohomocysteine. L-Selenocystathionine + H2O <=> Selenohomocysteine + Ammonia + Pyruvate (R04941, EC 4.4.1.13). Catalysed by cysteine-S-conjugate beta-lyase: metC (GV829_05790).
  Selenohomocysteine => L-Selenomethionine. Selenohomocysteine + 5-Methyltetrahydropteroyltri-L-glutamate <=> L-Selenomethionine + Tetrahydropteroyltri-L-glutamate (R09365, EC 2.1.1.13). Catalysed by 5-methyltetrahydrofolate--homocysteine methyltransferase: metH (GV829_01175), GV829_01180.
  L-Selenomethionine => Selenomethionyl-tRNA(Met). ATP + L-Selenomethionine + tRNA(Met) <=> AMP + Diphosphate + Selenomethionyl-tRNA(Met) (R04773, EC 6.1.1.10). Catalysed by methionyl-tRNA synthetase: GV829_12375.
  Selenite => Hydrogen selenide. Hydrogen selenide + 3 NADP+ + 3 H2O <=> Selenite + 3 NADPH + 5 H+ (R03596, EC 1.8.1.9). Catalysed by thioredoxin reductase (NADPH): trxB (GV829_12640).
  Methylselenic acid => Methaneselenol. 2 NADPH + 2 H+ + Methylselenic acid <=> 2 NADP+ + 2 H2O + Methaneselenol (R09372, EC 1.8.1.9). Catalysed by thioredoxin reductase (NADPH): trxB.
